Methylglyoxal degradation in Croceibacterium mercuriale

Class: Secondary metabolite metabolism. Proteins placed by automatic annotation (unreviewed entries).

Sub-pathway: (R)-lactate from methylglyoxal
Step 2 of 2: hydroxyacylglutathione hydrolase (EC 3.1.2.6). Genes: gloB (PK98_03710, A0A0B2C0H6)
  an S-(2-hydroxyacyl)glutathione + H2O = a 2-hydroxy carboxylate + glutathione + H(+) [RHEA:21864]
